RNA processing > RNA modification > thiolation
Utricularia gibba, MapMan bin assignment (PLAZA 5.0)

Identifier: 16.5.5
Parent bin: RNA processing > RNA modification
Child terms with annotated genes: RNA processing > RNA modification > thiolation > CTU1-URM1 pathway (6)

RNA processing > RNA modification > thiolation > CTU1-URM1 pathway (6):
unitig_61.g26342, unitig_744.g24607, unitig_578.g16333, unitig_8.g4750, unitig_37.g12884, unitig_749.g14146
